MapMan bin: RNA processing > pre-mRNA splicing > U2-type-intron-specific major spliceosome > U2 small nuclear ribonucleoprotein particle (snRNP) > splicing factor 3B complex > component SF3B3
Species: Oryza sativa ssp. japonica
Database: MapMan bin assignment (PLAZA 5.0)
Identifier: 16.2.1.2.4.3
Parent bin: RNA processing > pre-mRNA splicing > U2-type-intron-specific major spliceosome > U2 small nuclear ribonucleoprotein particle (snRNP) > splicing factor 3B complex

Genes assigned to this bin (1):
- LOC4328237 (spliceosome-associated protein 130 A)
